EMBL GEMs Rudaea cellulosilytica DSM 22992: Inorganic Ion Transport and Metabolism
Organism: Rudaea cellulosilytica DSM 22992
34 reactions and 26 genes.
The model file names no subsystems; reactions are grouped by the subsystem or pathway that their identifiers have in BiGG, VMH, KEGG or MetaCyc, so a group may be only a fragment of its pathway.

- H+ [cytosol] + 2 Chloride [periplasm] → 2 Chloride [cytosol] + H+ [periplasm]. Chloride transport out via proton antiport (2:1) (periplasm), no gene assigned.
- 4 Cu+ + 4 H+ + O2 → 4 Cu2+ + 2 H2O in the periplasm. Cuprous Oxidase (Cu+1) (EC 1.16.3), encoded by WP_026293411.1.
- Cu2+ [periplasm] → Cu2+ [cytosol]. Copper transport in via permease (no H+), no gene assigned.
- ATP [cytosol] + Cu2+ [cytosol] + H2O [cytosol] → ADP [cytosol] + H+ [cytosol] + Phosphate [cytosol] + Cu2+ [periplasm]. Copper (Cu+2) ABC transporter (periplasm) (EC 3.6.3.4), encoded by WP_018973820.1.
- ATP [cytosol] + H2O [cytosol] + Fe-enterobactin [periplasm] → ADP [cytosol] + Fe-enterobactin [cytosol] + H+ [cytosol] + Phosphate [cytosol]. Fe-enterobactin transport via ABC system (periplasm) (EC 3.6.3.34), no gene assigned.
- 2 Fe-enterobactin + Reduced FMN → 2 Enterochelin + 2 Fe2+ + FMN + 2 H+ in the cytosol. Fe-enterobactin reduction (Fe(III)-unloading), no gene assigned.
- Enterochelin [periplasm] + H+ [periplasm] → H+ [cytosol] + Enterochelin [extracellular space]. Enterochelin transport (secretion periplasm), encoded by WP_018974333.1 or WP_026292996.1.
- 4 Fe2+ + 4 H+ + O2 → 4 Fe3+ + 2 H2O in the periplasm. Ferroxidase (EC 1.16.3.1), encoded by WP_026293411.1.
- Magnesium [periplasm] → Magnesium [cytosol]. Magnesium (+2) transport in via diffusion, encoded by WP_018974634.1.
- ATP [cytosol] + H2O [cytosol] + Magnesium [periplasm] → ADP [cytosol] + H+ [cytosol] + Magnesium [cytosol] + Phosphate [cytosol]. Magnesium (Mg+2) ABC transporter (ubtake, periplasm) (EC 3.6.3.2), encoded by WP_018974703.1 or WP_018974722.1 or WP_018974725.1 or WP_083918904.1.
- Mn2+ [cytosol] + H+ [periplasm] → H+ [cytosol] + Mn2+ [periplasm]. Manganese (Mn+2) transport out via proton antiport (periplasm), encoded by WP_018974236.1.
- ATP [cytosol] + H2O [cytosol] + Molybdate [periplasm] → ADP [cytosol] + H+ [cytosol] + Molybdate [cytosol] + Phosphate [cytosol]. Molybdate transport via ABC system (periplasm) (EC 3.6.3.29), encoded by WP_018972874.1 and WP_018972875.1 and WP_026293206.1 and WP_083918843.1.
- Sodium [cytosol] + H+ [periplasm] → H+ [cytosol] + Sodium [periplasm]. Sodium transport out via proton antiport (cytoplasm to periplasm), encoded by WP_018974692.1 or WP_026293018.1.
- Ammonium [periplasm] ⇌ Ammonium [cytosol]. Ammonia reversible transport (periplasm), encoded by WP_018972065.1 (can also be spontaneous).
- O2 [periplasm] ⇌ O2 [cytosol]. O2 transport via diffusion (periplasm), spontaneous (no gene).
- H+ [periplasm] + Phosphate [periplasm] ⇌ H+ [cytosol] + Phosphate [cytosol]. Phosphate reversible transport via symport (periplasm), encoded by WP_018973374.1 or WP_033410378.1.
- ATP [cytosol] + H2O [cytosol] + Phosphate [periplasm] → ADP [cytosol] + H+ [cytosol] + 2 Phosphate [cytosol]. Phosphate transport via ABC system (uptake, periplasm) (EC 3.6.3.27), encoded by WP_018974333.1 and WP_018974334.1 and WP_018974335.1 and WP_018974336.1.
- ATP [cytosol] + H2O [cytosol] + Salmochelin-S4-Fe-III [periplasm] → ADP [cytosol] + H+ [cytosol] + Phosphate [cytosol] + Salmochelin-S4-Fe-III [cytosol]. Salmochelin S4 Fe III transport via ABC system periplasm, no gene assigned.
- Reduced FMN + 2 Salmochelin-S4-Fe-III → 2 Fe2+ + FMN + 2 H+ + 2 Salmochelin-S4 in the cytosol. Salmochelin S4 Fe III reduction Fe III unloading, no gene assigned.
- H+ [periplasm] + Salmochelin-S4 [periplasm] → H+ [cytosol] + Salmochelin-S4 [extracellular space]. Salmochelin S4 transport secretion periplasm, no gene assigned.
- H+ [periplasm] + Sulfate [periplasm] → H+ [cytosol] + Sulfate [cytosol]. Sulfate transport in via proton symport (periplasm to cytoplasm), encoded by WP_018974603.1.
- ATP [cytosol] + H2O [cytosol] + Sulfate [periplasm] → ADP [cytosol] + H+ [cytosol] + Phosphate [cytosol] + Sulfate [cytosol]. Sulfate transport via ABC system (periplasm) (EC 3.6.3.25), encoded by WP_018972874.1 and WP_018972875.1 and WP_026293206.1 and WP_083918843.1.
- ATP [cytosol] + H2O [cytosol] + Thiosulfate [periplasm] → ADP [cytosol] + H+ [cytosol] + Phosphate [cytosol] + Thiosulfate [cytosol]. Thiosulfate transport via ABC system (periplasm) (EC 3.6.3.25), encoded by WP_018972874.1 and WP_018972875.1 and WP_026293206.1 and WP_083918843.1.
- Cadmium [cytosol] + H+ [periplasm] → H+ [cytosol] + Cadmium [periplasm]. Cadmium (Cd+2) transport out via proton antiport (periplasm), encoded by WP_018974236.1.
- Cadmium [periplasm] → Cadmium [cytosol]. Cadmium (+2) transport in via permease (no H+), no gene assigned.
- Co2+ [cytosol] + H+ [periplasm] → H+ [cytosol] + Co2+ [periplasm]. Cobalt (Co+2) transport out via proton antiport (periplasm), encoded by WP_018974236.1.
- Co2+ [periplasm] → Co2+ [cytosol]. Cobalt transport in via permease (no H+), encoded by WP_018974634.1.
- H+ [periplasm] + Potassium [periplasm] → H+ [cytosol] + Potassium [cytosol]. Potassium transport in via proton symport (periplasm), encoded by WP_018972977.1.
- Potassium [cytosol] + H+ [periplasm] → H+ [cytosol] + Potassium [periplasm]. Potassium transport out via proton antiport (periplasm), encoded by WP_018971904.1 or WP_018972785.1.
- Nickel [cytosol] + H+ [periplasm] → H+ [cytosol] + Nickel [periplasm]. Nickle (Ni+2) transport out via proton antiport (periplasm), encoded by WP_018974236.1.
- Nickel [periplasm] → Nickel [cytosol]. Nickel (+2) transport in via permease (no H+), encoded by WP_018974634.1.
- ATP [cytosol] + H2O [cytosol] + Nickel [periplasm] → ADP [cytosol] + H+ [cytosol] + Nickel [cytosol] + Phosphate [cytosol]. Nickel transport via ABC system (uptake, periplasm) (EC 3.6.3.24), encoded by WP_018974703.1.
- Zinc [cytosol] + H+ [periplasm] → H+ [cytosol] + Zinc [periplasm]. Zinc (Zn+2) transport out via proton antiport (periplasm), encoded by WP_018974236.1.
- Zinc [periplasm] → Zinc [cytosol]. Zinc transport in via permease (no H+), no gene assigned.